LPS core biosynthesis in Parvularcula marina

Class: Bacterial outer membrane biogenesis. Proteins placed by automatic annotation (unreviewed entries).

Member: lipid IVA 3-deoxy-D-manno-octulosonic acid transferase (EC 2.4.99.12). Genes: DX908_00340 (A0A371REI6)
  lipid IVA (E. coli) + CMP-3-deoxy-beta-D-manno-octulosonate = alpha-Kdo-(2->6)-lipid IVA (E. coli) + CMP + H(+) [RHEA:28066]
